Clusters of the STRING functional association network
Organism: Citrus sinensis
Each line gives the genes, then the name.

A0A067D5W5, A0A067D841, A0A067DI30, A0A067DW97, A0A067EA59, A0A067EFS3, A0A067EVS8, A0A067F497, A0A067FE60, A0A067FGJ0, A0A067FKE4, A0A067FKV7, A0A067FQ89, A0A067G212, A0A067G512, A0A067G9B1, A0A067GAU4, A0A067GFD8 -> mRNA methylation, and YT521-B-like domain
A0A067D841, A0A067EA59, A0A067F497, A0A067FGJ0, A0A067FKE4, A0A067FKV7, A0A067FQ89, A0A067G212, A0A067G512, A0A067G9B1, A0A067GAU4 -> mRNA methylation, and rRNA (adenine-N6-)-methyltransferase activity
A0A067EA59, A0A067F497, A0A067FQ89, A0A067G212, A0A067G512, A0A067GAU4 -> mRNA methylation
A0A067DI30, A0A067DW97, A0A067EFS3, A0A067EVS8, A0A067FE60, A0A067GFD8 -> Histone demethylase JHDM2-like, and YT521-B-like domain
A0A067DRV1, A0A067DX95, A0A067DYH1, A0A067E3J7, A0A067EMD5, A0A067GQA0, A0A067GT20 -> 2OG-Fe(II) oxygenase superfamily, and Methyltransferase domain
A0A067EVJ5, A0A067EW94, A0A067F5U0, A0A067FCX6, A0A067FUE3, A0A067GCZ0, A0A067GYA9, A0A067H765 -> Mixed, incl. RNA-binding protein 26/27, and YT521-B-like domain
A0A067D725, A0A067DWG1, A0A067E233, A0A067E9F4, A0A067EAT6, A0A067EMN2, A0A067EW00, A0A067EXP9, A0A067F2J8, A0A067F5A0, A0A067F9F1, A0A067FIT1, A0A067FMN1, A0A067GDA3, A0A067GE72, A0A067GEH7, A0A067GG97, A0A067GK18, A0A067GU01, A0A067H781, A0A067H7D4 -> Mixed, incl. 25S rRNA (uridine-N(3))-methyltransferase BMT5-like, and Morc, S5 domain 2-like
A0A067D725, A0A067E233, A0A067E9F4, A0A067EAT6, A0A067EMN2, A0A067EW00, A0A067EXP9, A0A067F5A0, A0A067FIT1, A0A067GDA3, A0A067GE72, A0A067GEH7, A0A067GG97, A0A067H781, A0A067H7D4 -> Mixed, incl. 25S rRNA (uridine-N(3))-methyltransferase BMT5-like, and Pentatricopeptide repeat-containing protein At5g10690-like
A0A067E233, A0A067EAT6, A0A067EW00, A0A067EXP9, A0A067F5A0, A0A067FIT1, A0A067GE72, A0A067GEH7, A0A067GG97, A0A067H7D4 -> Mixed, incl. 25S rRNA (uridine-N(3))-methyltransferase BMT5-like, and Pentatricopeptide repeat-containing protein At5g10690-like
A0A067EW00, A0A067FIT1, A0A067GE72, A0A067GEH7, A0A067H7D4 -> Mixed, incl. Pentatricopeptide repeat-containing protein At5g10690-like, and AWPM-19-like
A0A067D725, A0A067E9F4, A0A067EMN2, A0A067GDA3, A0A067H781 -> Mixed, incl. FAM192A/Fyv6, N-terminal, and B3 domain-containing transcription factor LEC2-like
A0A067DWG1, A0A067F2J8, A0A067F9F1, A0A067FMN1, A0A067GK18, A0A067GU01 -> Mixed, incl. Morc, S5 domain 2-like, and Style development
A0A067D2U7, A0A067D6U3, A0A067DB02, A0A067DR75, A0A067DTT8, A0A067DVE8, A0A067E694, A0A067E770, A0A067EDJ7, A0A067EFF9, A0A067EJA5, A0A067ELS7, A0A067EMZ8, A0A067F0F2, A0A067F6F3, A0A067F7T3, A0A067F984, A0A067FAQ6, A0A067FM04, A0A067FMB6, A0A067FMJ9, A0A067FMR6, A0A067FN25, A0A067FVY6, A0A067FVZ1, A0A067FY19, A0A067FY69, A0A067G5G2, A0A067G891, A0A067G9C4, A0A067GA90, A0A067GDZ0, A0A067GH50, A0A067GHA4, A0A067GHV1, A0A067GKL9, A0A067GT26, A0A067GTI7, A0A067GW43, A0A067GZQ6, A0A067GZT9, A0A067H0V1, A0A067H606 -> Mixed, incl. Sugar transport, and PLC-like phosphodiesterase, TIM beta/alpha-barrel domain superfamily
A0A067DTT8, A0A067DVE8, A0A067E694, A0A067E770, A0A067EDJ7, A0A067EJA5, A0A067F6F3, A0A067F7T3, A0A067FAQ6, A0A067FM04, A0A067FMB6, A0A067FMJ9, A0A067FN25, A0A067G891, A0A067G9C4, A0A067GH50, A0A067GHV1, A0A067GT26, A0A067GTI7, A0A067H0V1, A0A067H606 -> Mixed, incl. Sugar efflux transporter for intercellular exchange, and Vesicle transport protein SFT2
A0A067E694, A0A067EDJ7, A0A067EJA5, A0A067FAQ6, A0A067FM04, A0A067FMJ9, A0A067G891, A0A067GH50, A0A067GT26, A0A067H0V1, A0A067H606 -> Sucrose transport, and Sugar efflux transporter for intercellular exchange
A0A067E694, A0A067EJA5, A0A067FAQ6, A0A067FM04, A0A067FMJ9, A0A067H606 -> Sucrose transport, and Vesicle transport protein SFT2
A0A067EDJ7, A0A067G891, A0A067GH50, A0A067GT26, A0A067H0V1 -> Sugar efflux transporter for intercellular exchange, and MFS/sugar transport protein
A0A067DTT8, A0A067E770, A0A067F6F3, A0A067FMB6, A0A067FN25, A0A067G9C4, A0A067GHV1 -> Mixed, incl. Got1/Sft2-like family , and Protein of unknown function (DUF679)
A0A067D2U7, A0A067D6U3, A0A067DB02, A0A067DR75, A0A067EFF9, A0A067EMZ8, A0A067F0F2, A0A067F984, A0A067FMR6, A0A067FVY6, A0A067FVZ1, A0A067FY19, A0A067FY69, A0A067GA90, A0A067GKL9, A0A067GW43, A0A067GZQ6, A0A067GZT9 -> Mixed, incl. Inositol-polyphosphate 5-phosphatase activity, and Response to mycotoxin
A0A067DB02, A0A067EFF9, A0A067EMZ8, A0A067F0F2, A0A067FMR6, A0A067FVY6, A0A067FVZ1, A0A067FY19, A0A067FY69, A0A067GA90, A0A067GW43, A0A067GZQ6 -> Response to mycotoxin, and Inositol-polyphosphate 5-phosphatase activity
A0A067DB02, A0A067EFF9, A0A067FMR6, A0A067FVZ1, A0A067FY19, A0A067GA90 -> Response to mycotoxin, and Inositol-polyphosphate 5-phosphatase activity
A0A067D2U7, A0A067D6U3, A0A067DR75, A0A067GKL9, A0A067GZT9 -> Mixed, incl. CemA family, and Polycistronic mRNA processing
A0A067D0P8, A0A067D233, A0A067D5D3, A0A067D7D1, A0A067DDZ2, A0A067DE82, A0A067DFD8, A0A067DGQ6, A0A067DQI9, A0A067DRP2, A0A067DSY6, A0A067DTN3, A0A067DU39, A0A067DUB7, A0A067DUI4, A0A067DUS1, A0A067DUV8, C4H2, A0A067E1I5, A0A067E1X2, A0A067E5T0, A0A067EAC6, A0A067EBX9, A0A067EFS7, A0A067EMZ7, A0A067EN09, A0A067EQV9, A0A067EUI1, A0A067EVW5, A0A067EW27, A0A067EW40, A0A067EYT1, A0A067F0Z3, A0A067F5Q0, A0A067F692, A0A067F6T4, A0A067F9W1, A0A067FA72, A0A067FA78, A0A067FAN1, A0A067FF67, C4H1, A0A067FHN7, A0A067FIL5, A0A067FNV1, CHI, A0A067GBD5, A0A067GQ70, A0A067GQY6, A0A067GV29, A0A067GZJ6, A0A067HBH7, A0A067HGQ7 -> Flavonoid biosynthesis, and Phenylpropanoid biosynthesis
A0A067D5D3, A0A067DDZ2, A0A067DE82, A0A067DFD8, A0A067DGQ6, A0A067DQI9, A0A067DSY6, A0A067DU39, A0A067DUB7, A0A067DUI4, A0A067DUS1, C4H2, A0A067E1X2, A0A067E5T0, A0A067EAC6, A0A067EBX9, A0A067EFS7, A0A067EMZ7, A0A067EN09, A0A067EQV9, A0A067EUI1, A0A067EVW5, A0A067EW27, A0A067EW40, A0A067F0Z3, A0A067F5Q0, A0A067F6T4, A0A067FA72, A0A067FA78, A0A067FF67, C4H1, A0A067FIL5, CHI, A0A067GBD5, A0A067GQ70, A0A067GQY6, A0A067GZJ6, A0A067HBH7 -> Flavonoid biosynthesis, and Cell death in response to hydrogen peroxide
A0A067D5D3, A0A067DDZ2, A0A067DE82, A0A067DFD8, A0A067DGQ6, A0A067DQI9, A0A067DU39, A0A067DUB7, A0A067DUI4, A0A067DUS1, C4H2, A0A067E5T0, A0A067EBX9, A0A067EFS7, A0A067EN09, A0A067EQV9, A0A067EVW5, A0A067EW27, A0A067F0Z3, A0A067F5Q0, A0A067F6T4, A0A067FA72, A0A067FF67, C4H1, A0A067FIL5, A0A067GBD5, A0A067GQ70, A0A067GQY6, A0A067GZJ6, A0A067HBH7 -> Stilbenoid, diarylheptanoid and gingerol biosynthesis, and 4-coumarate-CoA ligase activity
A0A067DDZ2, A0A067DE82, A0A067DFD8, A0A067DQI9, A0A067DUB7, A0A067DUI4, A0A067DUS1, A0A067EBX9, A0A067EN09, A0A067EQV9, A0A067EVW5, A0A067EW27, A0A067F5Q0, A0A067F6T4, A0A067FA72, A0A067FF67, A0A067FIL5, A0A067GBD5, A0A067GQ70, A0A067GQY6, A0A067GZJ6, A0A067HBH7 -> Stilbenoid, diarylheptanoid and gingerol biosynthesis, and Cell death in response to hydrogen peroxide
A0A067DDZ2, A0A067DFD8, A0A067DUB7, A0A067DUS1, A0A067EN09, A0A067EQV9, A0A067EVW5, A0A067F5Q0, A0A067FF67, A0A067GBD5, A0A067GQY6, A0A067HBH7 -> Stilbenoid, diarylheptanoid and gingerol biosynthesis, and cinnamoyl-CoA reductase activity
A0A067DDZ2, A0A067DUS1, A0A067EN09, A0A067F5Q0, A0A067FF67 -> cinnamoyl-CoA reductase activity, and Stilbenoid, diarylheptanoid and gingerol biosynthesis
A0A067EW27, A0A067F6T4, A0A067FA72, A0A067FIL5, A0A067GQ70, A0A067GZJ6 -> Cell death in response to hydrogen peroxide, and Methyltransferase domain
A0A067D5D3, A0A067DU39, C4H2, A0A067E5T0, C4H1 -> Aromatic amino acid lyase, and 4-coumarate-CoA ligase activity
A0A067DSY6, A0A067E1X2, A0A067EAC6, A0A067EUI1, CHI -> Chalcone synthase activity, and Chalcone isomerase
A0A067D0P8, A0A067D233, A0A067DRP2, A0A067DUV8, A0A067E1I5, A0A067EYT1, A0A067F692, A0A067F9W1, A0A067FAN1, A0A067FHN7, A0A067FNV1, A0A067GV29, A0A067HGQ7 -> Mixed, incl. Caffeate O-methyltransferase activity, and Acyl chain remodeling of DAG and TAG
A0A067D233, A0A067DUV8, A0A067E1I5, A0A067EYT1, A0A067F692, A0A067FHN7 -> Mixed, incl. Caffeate O-methyltransferase activity, and Acyl chain remodeling of DAG and TAG
A0A067DGK9, A0A067E5Y1, A0A067EU74, A0A067F6C5, A0A067FKD9, A0A067FYK3, A0A067G3Q0, A0A067G7M8, A0A067GY27, A0A067GZ75 -> Flavonol synthase activity, and Flavonoid biosynthesis
A0A067E5Y1, A0A067EU74, A0A067F6C5, A0A067FYK3, A0A067GZ75 -> Flavonol synthase activity, and Flavone and flavonol biosynthesis
A0A067D2B8, A0A067DFM3, A0A067DFM4, A0A067DG24, A0A067F2J2, A0A067GHL3, A0A067H170 -> Mixed, incl. 4-coumarate-CoA ligase activity, and Glycosyl transferase family 4
A0A067D3I2, A0A067D6T3, A0A067D8T3, A0A067D9W9, A0A067DAS6, A0A067DB23, A0A067DHR8, A0A067DP15, A0A067DP22, A0A067DV83, A0A067DWR9, A0A067DZ43, A0A067E1P7, A0A067E2G2, A0A067E358, A0A067EBI5, A0A067EBW1, A0A067EGL0, A0A067EJZ7, A0A067EMX7, A0A067ENN7, A0A067ENQ3, A0A067EP50, A0A067ERV1, A0A067EXM3, A0A067F6D9, A0A067F944, A0A067F9T7, A0A067FBN7, A0A067FEF5, A0A067FHK7, A0A067FI92, A0A067FIP8, A0A067FJK6, A0A067FS47, A0A067FU76, A0A067FVF9, A0A067FX92, A0A067FYA2, A0A067G2F4, A0A067G2U6, A0A067G5T6, A0A067G6F5, A0A067G6J5, A0A067GAV4, A0A067GIC1, A0A067GR31, A0A067GSB8, A0A067GU32, A0A067GVI4, A0A067GVX6, A0A067GYJ1, A0A067GYZ0, A0A067GZB6, A0A067H4S3, CAD -> Secretory peroxidase, and Phenylpropanoid biosynthesis
A0A067D6T3, A0A067D8T3, A0A067D9W9, A0A067DAS6, A0A067DB23, A0A067DHR8, A0A067DP15, A0A067DP22, A0A067DV83, A0A067DWR9, A0A067DZ43, A0A067E2G2, A0A067E358, A0A067EBI5, A0A067EBW1, A0A067EGL0, A0A067EJZ7, A0A067EMX7, A0A067ENN7, A0A067ENQ3, A0A067ERV1, A0A067F6D9, A0A067F944, A0A067F9T7, A0A067FBN7, A0A067FEF5, A0A067FI92, A0A067FIP8, A0A067FJK6, A0A067FS47, A0A067FU76, A0A067FVF9, A0A067FX92, A0A067FYA2, A0A067G2F4, A0A067G2U6, A0A067G5T6, A0A067G6F5, A0A067G6J5, A0A067GAV4, A0A067GIC1, A0A067GR31, A0A067GSB8, A0A067GU32, A0A067GVI4, A0A067GVX6, A0A067GYJ1, A0A067GYZ0, A0A067GZB6, A0A067H4S3, CAD -> Secretory peroxidase, and Phenylpropanoid biosynthesis
A0A067D1Q6, A0A067D609, A0A067EDZ8, A0A067F6T8, A0A067FAY2, A0A067FBM2, A0A067FCM9, A0A067FEH2, A0A067FF01, A0A067G0C3, A0A067G3T0, A0A067H4U6 -> Mixed, incl. Nuclear transport factor 2 (NTF2) domain, and Stress granule assembly
A0A067D6T3, A0A067D8T3, A0A067D9W9, A0A067DHR8, A0A067DP15, A0A067DP22, A0A067DV83, A0A067DWR9, A0A067DZ43, A0A067E2G2, A0A067E358, A0A067EBI5, A0A067EBW1, A0A067EGL0, A0A067EJZ7, A0A067EMX7, A0A067ENN7, A0A067ENQ3, A0A067ERV1, A0A067F6D9, A0A067F944, A0A067F9T7, A0A067FBN7, A0A067FEF5, A0A067FIP8, A0A067FJK6, A0A067FU76, A0A067FVF9, A0A067FX92, A0A067FYA2, A0A067G2U6, A0A067G5T6, A0A067G6F5, A0A067G6J5, A0A067GAV4, A0A067GIC1, A0A067GR31, A0A067GSB8, A0A067GU32, A0A067GVI4, A0A067GVX6, A0A067GYJ1, A0A067GYZ0, A0A067GZB6, A0A067H4S3, CAD -> Phenylpropanoid biosynthesis
